Menaquinone biosynthesis in Tatumella morbirosei

Class: Quinol/quinone metabolism. Proteins placed by automatic annotation (unreviewed entries).

Sub-pathway: menaquinol from 1,4-dihydroxy-2-naphthoate
Step 2 of 2: demethylmenaquinone methyltransferase (EC 2.1.1.163); 2-methoxy-6-polyprenyl-1,4-benzoquinol methylase (EC 2.1.1.201). Genes: ubiE (HA49_00080, A0A095TU95)
  a 2-demethylmenaquinol + S-adenosyl-L-methionine = a menaquinol + S-adenosyl-L-homocysteine + H(+) [RHEA:42640]
  a 2-methoxy-6-(all-trans-polyprenyl)benzene-1,4-diol + S-adenosyl-L-methionine = a 5-methoxy-2-methyl-3-(all-trans-polyprenyl)benzene-1,4-diol + S-adenosyl-L-homocysteine + H(+) [RHEA:28286]
